Valine, leucine and isoleucine degradation in Zhouia amylolytica CGMCC 1 6114
Subsystem of EMBL GEMs Zhouia amylolytica CGMCC 1 6114, a genome-scale metabolic model of Zhouia amylolytica CGMCC 1 6114. It holds 4 reactions and 2 genes.
The model file names no subsystems; reactions are grouped by the subsystem or pathway that their identifiers have in BiGG, VMH, KEGG or MetaCyc, so a group may be only a fragment of its pathway.

- H2O + 2-Methylprop-2-enoyl-CoA -> (S)-3-Hydroxyisobutyryl-CoA in the cytosol. 3-hydroxyacyl-CoA dehydratase (3-hydroxyisobutyryl-CoA) (mitochondria) (EC 4.2.1.17), no gene assigned.
- H2O + Trans-2-Methylbut-2-enoyl-CoA <-> (S)-3-Hydroxy-2-methylbutyryl-CoA in the cytosol. 2 Methylprop 2 enoyl CoA  2 Methylbut 2 enoyl CoA (EC 4.2.1.17), no gene assigned.
- NAD+ + (S)-3-Hydroxy-2-methylbutyryl-CoA <-> H+ + NADH + 2-Methyl-3-acetoacetyl-CoA in the cytosol. 3 hydroxyacyl CoA dehydrogenase  2 Methylacetoacetyl CoA (EC 1.1.1.35), encoded by WP_074976885.1.
- CoA + 2-Methyl-3-acetoacetyl-CoA -> Acetyl-CoA + Propanoyl-CoA in the cytosol. 2-Methylacetyl-CoA thiolase (EC 2.3.1.9), encoded by WP_038264828.1.